AMP biosynthesis via salvage pathway in Cryptococcus deneoformans JEC21

Class: Purine metabolism. Proteins placed by automatic annotation (unreviewed entries).

Sub-pathway: AMP from adenine
Step 1 of 1: adenine phosphoribosyltransferase (EC 2.4.2.7). Genes: CND05020 (Q5KHX0)
  AMP + diphosphate = 5-phospho-alpha-D-ribose 1-diphosphate + adenine [RHEA:16609]

Sub-pathway: AMP from adenosine
Step 1 of 1: adenosine kinase (EC 2.7.1.20). Genes: CNN02130 (Q5K6V6)
  adenosine + ATP = AMP + ADP + H(+) [RHEA:20824]
